Gut microbiome atlas model msp_0927: Histidine metabolism
Organism: unclassified Erysipelatoclostridium (metagenomic species pangenome msp_0927)
8 reactions.
The model file names no subsystems; reactions are grouped by the subsystem or pathway that their identifiers have in BiGG, VMH, KEGG or MetaCyc, so a group may be only a fragment of its pathway.

1. N-Formyl-L-glutamate amidohydrolase (rxn00375), EC 3.5.1.68
   H2O + N-Formyl-L-glutamate ⇌ L-Glutamate + Formate  (cytosol)

2. N-Formimino-L-glutamate formiminohydrolase (rxn01639), EC 3.5.3.8
   L-Glutamate + Formamide → H2O + N-Formimino-L-glutamate  (cytosol)

3. 5-Amino-2-oxopentanoate:2-oxoglutarate aminotransferase (rxn02320), EC 2.6.1.9
   2-Oxoglutarate + L-histidinol-phosphate ⇌ L-Glutamate + imidazole acetol-phosphate  (cytosol)

4. 1-(5-Phospho-D-ribosyl)-ATP:pyrophosphate phosphoribosyl-transferase (rxn00789), EC 2.4.2.17
   ATP + PRPP → PPi + Phosphoribosyl-ATP  (cytosol)

5. 4,5-Dihydro-4-oxo-5-imidazolepropanoate hydro-lyase (rxn02085), EC 4.2.1.49
   4-Imidazolone-5-propanoate → H2O + Urocanate  (cytosol)

6. L-Histidinol-phosphate phosphohydrolase (rxn02160), EC 3.1.3.15
   H2O + L-histidinol-phosphate → Phosphate + H+ + L-Histidinol  (cytosol)

7. Imidazole acetaldehyde:NAD+ oxidoreductase (rxn02853), EC 1.2.1.3
   H2O + NAD + Imidazole acetaldehyde → NADH + 2 H+ + 4-Imidazoleacetate  (cytosol)

8. Imidazole-glycerol-3-phosphate synthase (rxn03135), EC 2.4.2.-, 4.1.3.-, 4.3.2.10
   L-Glutamine + phosphoribulosylformimino-AICAR-phosphate → L-Glutamate + H+ + D-erythro-imidazol-glycerol-phosphate + AICAR  (cytosol)